# Butanoate metabolism - Protaetiibacter intestinalis
KEGG pathway lyd00650
Organism: Protaetiibacter intestinalis (Prokaryotes > Bacteria > Actinomycetota > Protaetiibacter)
Genes are placed on KEGG's reference pathway by orthology. The organism may not use every step.
Class: Metabolism > Carbohydrate metabolism

GABA (gamma-Aminobutyrate) shunt (module M00027, partly present):
1) L-Glutamate => 4-Aminobutanoate. Reaction R00261. No gene is listed for this step.
2) 4-Aminobutanoate <=> Succinate semialdehyde. 4-Aminobutanoate + 2-Oxoglutarate <=> Succinate semialdehyde + L-Glutamate (R01648, EC 2.6.1.19). Catalysed by 4-aminobutyrate aminotransferase / (S)-3-amino-2-methylpropionate transaminase / 5-aminovalerate transaminase: gabT (D7I47_11655), gabT (D7I47_11670).
3) Succinate semialdehyde => Succinate. Succinate semialdehyde + NAD+ + H2O <=> Succinate + NADH + H+ (R00713, EC 1.2.1.16). Catalysed by succinate-semialdehyde dehydrogenase / glutarate-semialdehyde dehydrogenase: D7I47_04660, D7I47_08335, D7I47_11550. Alternatively: Succinate semialdehyde + NADP+ + H2O <=> Succinate + NADPH + H+ (R00714, EC 1.2.1.16, 1.2.1.79). Catalysed by succinate-semialdehyde dehydrogenase / glutarate-semialdehyde dehydrogenase: D7I47_04660, D7I47_08335, D7I47_11550.

Further reactions:
* Acetyl-CoA <=> Acetoacetyl-CoA. 2 Acetyl-CoA <=> CoA + Acetoacetyl-CoA (R00238, EC 2.3.1.9). Catalysed by acetyl-CoA C-acetyltransferase: D7I47_07090, D7I47_08435.
* (S)-3-Hydroxy-3-methylglutaryl-CoA => Acetoacetate + Acetyl-CoA. (S)-3-Hydroxy-3-methylglutaryl-CoA <=> Acetyl-CoA + Acetoacetate (R01360, EC 4.1.3.4). Catalysed by hydroxymethylglutaryl-CoA lyase: D7I47_06150.
* Acetoacetate <=> Acetoacetyl-CoA. Succinyl-CoA + Acetoacetate <=> Succinate + Acetoacetyl-CoA (R00410, EC 2.8.3.5). Catalysed by 3-oxoacid CoA-transferase subunit A: D7I47_07080; 3-oxoacid CoA-transferase subunit B: D7I47_07085.
* Succinate <=> Fumarate. Quinone + Succinate <=> Hydroquinone + Fumarate (R02164, EC 1.3.5.1). Catalysed by succinate dehydrogenase flavoprotein subunit: D7I47_02225, D7I47_08520, D7I47_10955; succinate dehydrogenase iron-sulfur subunit: D7I47_08515; succinate dehydrogenase cytochrome b subunit: sdhC (D7I47_08530); succinate dehydrogenase membrane anchor subunit: D7I47_08525.
* Pyruvate => (S)-2-Acetolactate. (S)-2-Acetolactate + CO2 <=> 2 Pyruvate (R00226, EC 2.2.1.6). Catalysed by acetolactate synthase I/II/III large subunit: D7I47_01945; acetolactate synthase I/III small subunit: ilvN (D7I47_01940).
* (S)-3-Hydroxybutanoyl-CoA <=> Acetoacetyl-CoA. (S)-3-Hydroxybutanoyl-CoA + NADP+ <=> Acetoacetyl-CoA + NADPH + H+ (R01976, EC 1.1.1.157). Catalysed by 3-hydroxybutyryl-CoA dehydrogenase: D7I47_00860.
